Organism: Methylobacter tundripaludum. Proteins placed by automatic annotation (unreviewed entries).

Member: glucosamine-1-phosphate N-acetyltransferase (EC 2.3.1.157); UDP-N-acetylglucosamine diphosphorylase (EC 2.7.7.23). Genes: glmU (B0F88_101346, A0A2S6H8K6)
  alpha-D-glucosamine 1-phosphate + acetyl-CoA = N-acetyl-alpha-D-glucosamine 1-phosphate + CoA + H(+) [RHEA:13725]
  N-acetyl-alpha-D-glucosamine 1-phosphate + UTP + H(+) = UDP-N-acetyl-alpha-D-glucosamine + diphosphate [RHEA:13509]
Member: UDP-3-O-(3-hydroxymyristoyl)glucosamine N-acyltransferase (EC 2.3.1.191). Genes: lpxD (B0F88_13011, A0A2S6GF59)
  a UDP-3-O-[(3R)-3-hydroxyacyl]-alpha-D-glucosamine + a (3R)-hydroxyacyl-[ACP] = a UDP-2-N,3-O-bis[(3R)-3-hydroxyacyl]-alpha-D-glucosamine + holo-[ACP] + H(+) [RHEA:53836]
Member: lipid-A-disaccharide synthase (EC 2.4.1.182). Genes: lpxB (B0F88_102228, A0A2S6H705)
  a lipid X + a UDP-2-N,3-O-bis[(3R)-3-hydroxyacyl]-alpha-D-glucosamine = a lipid A disaccharide + UDP + H(+) [RHEA:67828]

Pathway: LPS lipid A biosynthesis (bacterial outer membrane biogenesis) in Methylobacter tundripaludum.
